Fatty acid biosynthesis in Acinetobacter variabilis
Subsystem of 70346.7 (emmamglass/ProbioticsAndWomensHealth), a genome-scale metabolic model of Acinetobacter variabilis. It holds 42 reactions and 22 genes.
The model file names no subsystems; reactions are grouped by the subsystem or pathway that their identifiers have in BiGG, VMH, KEGG or MetaCyc, so a group may be only a fragment of its pathway.
Gene identifiers with a prefix, such as alw:FOB21_12760, appear to be sequence matches in KEGG and can belong to other species.

reaction | equation | compartment | EC | gene rule | PMID
ACCOACr | H2CO3 + ATP + Acetyl-CoA -> Malonyl-CoA + ADP + Phosphate + H+ | cytosol | 6.4.1.2 | alw:FOB21_12760 or asj:AsACE_CH01306 or asj:AsACE_CH01307 or asj:AsACE_CH02292 | -
FabD | H+ + Malonyl-CoA + ACP <-> CoA + Malonyl-acyl-carrierprotein- | cytosol | 2.3.1.39, 2.3.1.85, 2.3.1.86 | asj:AsACE_CH00656 | -
3-oxo-hexanoyl-[acyl-carrier protein] synthase | Malonyl-acyl-carrierprotein- + Butyryl-ACP <-> CO2 + 3-Oxohexanoyl-[acp] + ACP | cytosol | 2.3.1.179, 2.3.1.180, 2.3.1.41 | asj:AsACE_CH00666 | -
3-Hydroxyhexanoyl-[Acyl-Carrier Protein] Reductase | D-3-Hydroxyhexanoyl-[acp] + NADP <-> 3-Oxohexanoyl-[acp] + NADPH | cytosol | 1.1.1.100, 2.3.1.85, 2.3.1.86 | alw:FOB21_02920 or pdh:B9T62_23120 or aswu:HUW51_04645 or ast:Asulf_00050 or asj:AsACE_CH00855 or asj:AsACE_CH00657 or tpty:NCTC11468_01503 or sale:EPH95_17110 | -
Fatty-Acyl-Acp Hydrolase (N-C8:0) | Octanoyl-ACP + H2O <-> octanoate + ACP + H+ | cytosol | 3.1.2.-, 3.1.2.14 | cpat:CLPA_c39810 | -
Fatty-Acyl-Acp Hydrolase (N-C10:0) | Decanoyl-ACP + H2O <-> Decanoate + H+ + ACP | cytosol | 3.1.2.-, 3.1.2.14 | cpat:CLPA_c39810 | -
3.1.2.21-RXN | Dodecanoyl-ACP + H2O <-> ddca + H+ + ACP | cytosol | 3.1.2.14, 3.1.2.21 | cpat:CLPA_c39810 | -
3-oxoacyl-[acyl-carrier-protein] synthase | Myristoyl-ACP + Malonyl-acyl-carrierprotein- <-> CO2 + 3-oxohexadecanoyl-acp + ACP | cytosol | 2.3.1.179, 2.3.1.180, 2.3.1.41 | asj:AsACE_CH00666 | -
(3R)-3-Hydroxypalmitoyl-[acyl-carrier-protein]:NADP+ oxidoreductase | R-3-hydroxypalmitoyl-acyl-carrierprotein- + NADP + 2 H+ <-> 3-oxohexadecanoyl-acp + NADPH | cytosol | 1.1.1.100, 2.3.1.85, 2.3.1.86 | alw:FOB21_02920 or pdh:B9T62_23120 or aswu:HUW51_04645 or ast:Asulf_00050 or asj:AsACE_CH00855 or asj:AsACE_CH00657 or tpty:NCTC11468_01503 or sale:EPH95_17110 | -
3-oxo-decanoyl-[acyl-carrier protein] synthase | Octanoyl-ACP + Malonyl-acyl-carrierprotein- <-> CO2 + 3-oxodecanoyl-acp + ACP | cytosol | 2.3.1.179, 2.3.1.180, 2.3.1.41 | asj:AsACE_CH00666 | -
(3R)-3-Hydroxydecanoyl-[acyl-carrier-protein]:NADP+ oxidoreductase | (R)-3-Hydroxydecanoyl-[acyl-carrier protein] + NADP <-> 3-oxodecanoyl-acp + NADPH + H+ | cytosol | 1.1.1.100, 2.3.1.85, 2.3.1.86 | alw:FOB21_02920 or pdh:B9T62_23120 or aswu:HUW51_04645 or ast:Asulf_00050 or asj:AsACE_CH00855 or asj:AsACE_CH00657 or tpty:NCTC11468_01503 or sale:EPH95_17110 | -
Beta-Ketoacyl-Acp Synthetase | Dodecanoyl-ACP + Malonyl-acyl-carrierprotein- <-> CO2 + 3-oxotetradecanoyl-acp + ACP | cytosol | 2.3.1.179, 2.3.1.180, 2.3.1.41 | asj:AsACE_CH00666 | -
3-Oxo-Meristoyl-[Acyl-Carrier Protein] Reductase | HMA + NADP <-> 3-oxotetradecanoyl-acp + NADPH | cytosol | 1.1.1.100, 2.3.1.85, 2.3.1.86 | alw:FOB21_02920 or pdh:B9T62_23120 or aswu:HUW51_04645 or ast:Asulf_00050 or asj:AsACE_CH00855 or asj:AsACE_CH00657 or tpty:NCTC11468_01503 or sale:EPH95_17110 | -
3-oxo-octanoyl-[acyl-carrier protein] synthase | H+ + Hexanoyl-ACP + Malonyl-acyl-carrierprotein- <-> CO2 + 3-oxooctanoyl-acp + ACP | cytosol | 2.3.1.179, 2.3.1.180, 2.3.1.41 | asj:AsACE_CH00666 | -
(3R)-3-Hydroxyoctanoyl-[acyl-carrier-protein]:NADP+ oxidoreductase | (R)-3-Hydroxyoctanoyl-[acyl-carrier protein] + NADP <-> 3-oxooctanoyl-acp + NADPH + H+ | cytosol | 1.1.1.100, 2.3.1.85, 2.3.1.86 | alw:FOB21_02920 or pdh:B9T62_23120 or aswu:HUW51_04645 or ast:Asulf_00050 or asj:AsACE_CH00855 or asj:AsACE_CH00657 or tpty:NCTC11468_01503 or sale:EPH95_17110 | -
Acetoacetyl-[Acyl-Carrier Protein] Synthase | Acetyl-ACP + Malonyl-acyl-carrierprotein- <-> CO2 + Acetoacetyl-ACP + ACP | cytosol | 2.3.1.179, 2.3.1.180, 2.3.1.41 | asj:AsACE_CH00666 | -
(3R)-3-Hydroxybutanoyl-[acyl-carrier protein]:NADP+ oxidoreductase | (R)-3-Hydroxybutanoyl-[acyl-carrier protein] + NADP <-> Acetoacetyl-ACP + NADPH | cytosol | 1.1.1.100, 2.3.1.85, 2.3.1.86 | alw:FOB21_02920 or pdh:B9T62_23120 or aswu:HUW51_04645 or ast:Asulf_00050 or asj:AsACE_CH00855 or asj:AsACE_CH00657 or tpty:NCTC11468_01503 or sale:EPH95_17110 | -
3-oxo-dodecanoyl-[acyl-carrier protein] synthase | Decanoyl-ACP + Malonyl-acyl-carrierprotein- <-> CO2 + 3-oxododecanoyl-acp + ACP | cytosol | 2.3.1.179, 2.3.1.180, 2.3.1.41 | asj:AsACE_CH00666 | -
3-Oxo-Dodecanoyl-[Acyl-Carrier Protein] Reductase | D-3-Hydroxydodecanoyl-[acp] + NADP <-> 3-oxododecanoyl-acp + NADPH | cytosol | 1.1.1.100, 2.3.1.85, 2.3.1.86 | alw:FOB21_02920 or pdh:B9T62_23120 or aswu:HUW51_04645 or ast:Asulf_00050 or asj:AsACE_CH00855 or asj:AsACE_CH00657 or tpty:NCTC11468_01503 or sale:EPH95_17110 | -
3-Oxoacyl-[Acyl-Carrier-Protein] Synthase Homolog | H+ + hexadecanoyl-acp + Malonyl-acyl-carrierprotein- <-> 3-Oxostearoyl-[acp] + CO2 + ACP | cytosol | 2.3.1.-, 2.3.1.179, 2.3.1.41 | asj:AsACE_CH00666 | -
C-acyltransferase(decarboxylating, oxoacyl- and enoyl-reducing) | Myristoyl-ACP + NAD <-> (2E)-Tetradecenoyl-[acp] + NADH + 2 H+ | cytosol | 1.3.1.9, 2.3.1.86 | asj:AsACE_CH00489 | -
C-acyltransferase(decarboxylating, oxoacyl- and enoyl-reducing and | NADP + Myristoyl-ACP <-> NADPH + 2 H+ + (2E)-Tetradecenoyl-[acp] | cytosol | 1.3.1.10, 2.3.1.85 | asj:AsACE_CH00489 | -
Fatty-Acid Synthase | HMA <-> H2O + (2E)-Tetradecenoyl-[acp] | cytosol | 2.3.1.85, 2.3.1.86, 4.2.1.59 | alw:FOB21_16600 | -
Acyl-Coenzyme A Ligase | Palmitate + ATP + CoA -> Palmitoyl-CoA + PPi + AMP + H+ | cytosol | 6.2.1.3 | alw:FOB21_08570 or asj:AsACE_CH01435 or cfus:CYFUS_006356 or bgm:CAL15_20670 or dps:DP0555 | -
Fatty-Acid Synthase | (R)-3-Hydroxyoctanoyl-[acyl-carrier protein] <-> H2O + (2E)-Octenoyl-[acp] | cytosol | 2.3.1.85, 2.3.1.86, 4.2.1.58 | alw:FOB21_16600 | -
Enoyl-[Acyl-Carrier-Protein] Reductase (Nadph) (N-C8:0) | (2E)-Octenoyl-[acp] + NADPH + H+ <-> NADP + Octanoyl-ACP | cytosol | 1.3.1.10, 1.3.1.39, 2.3.1.85 | asj:AsACE_CH00489 | -
Trans Oct-2-Enoyl-[Acp] Reductase | NAD + Octanoyl-ACP <-> NADH + H+ + (2E)-Octenoyl-[acp] | cytosol | 1.3.1.9, 2.3.1.86 | asj:AsACE_CH00489 | -
Fatty-Acid Synthase | D-3-Hydroxyhexanoyl-[acp] <-> H2O + (2E)-Hexenoyl-[acp] | cytosol | 2.3.1.85, 2.3.1.86, 4.2.1.58 | alw:FOB21_16600 | -
Enoyl-[Acyl-Carrier-Protein] Reductase (Nadph) (N-C6:0) | (2E)-Hexenoyl-[acp] + NADPH + H+ <-> Hexanoyl-ACP + NADP | cytosol | 1.3.1.10, 1.3.1.39, 2.3.1.85 | asj:AsACE_CH00489 | -
Trans Hex-2-Enoyl-[Acp]-Reductase | NAD + Hexanoyl-ACP <-> NADH + H+ + (2E)-Hexenoyl-[acp] | cytosol | 1.3.1.9, 2.3.1.86 | asj:AsACE_CH00489 | -
Fatty-Acid Synthase | (R)-3-Hydroxydecanoyl-[acyl-carrier protein] <-> H2O + H+ + (2E)-Decenoyl-[acp] | cytosol | 2.3.1.85, 2.3.1.86, 4.2.1.58 | alw:FOB21_16600 | -
2enoyl-acp reductase (c10:0) | NAD + Decanoyl-ACP <-> (2E)-Decenoyl-[acp] + NADH + 2 H+ | cytosol | 1.3.1.9, 2.3.1.86 | asj:AsACE_CH00489 | -
Enoyl-[Acyl-Carrier-Protein] Reductase (Nadph) (N-C10:0) | NADPH + 2 H+ + (2E)-Decenoyl-[acp] <-> NADP + Decanoyl-ACP | cytosol | 1.3.1.10, 2.3.1.85 | asj:AsACE_CH00489 | -
Crotonoyl-[Acyl-Carrier-Protein] Hydratase | (R)-3-Hydroxybutanoyl-[acyl-carrier protein] <-> H2O + But-2-enoyl-[acyl-carrier protein] | cytosol | 4.2.1.58 | alw:FOB21_16600 | -
2enoyl-acp reductase (c4:0) | Butyryl-ACP + NAD <-> But-2-enoyl-[acyl-carrier protein] + NADH + 2 H+ | cytosol | 1.3.1.9, 2.3.1.86 | asj:AsACE_CH00489 | -
Enoyl-[Acyl-Carrier-Protein] Reductase (Nadph) (N-C4:0) | NADPH + 2 H+ + But-2-enoyl-[acyl-carrier protein] <-> NADP + Butyryl-ACP | cytosol | 1.3.1.10 | asj:AsACE_CH00489 | -
Fatty-Acid Synthase | D-3-Hydroxydodecanoyl-[acp] <-> H2O + (2E)-Dodecenoyl-[acp] | cytosol | 2.3.1.85, 2.3.1.86, 4.2.1.58 | alw:FOB21_16600 | -
Trans Dodec-2-Enoyl-[Acp] Reductase | NAD + Dodecanoyl-ACP <-> (2E)-Dodecenoyl-[acp] + NADH + 2 H+ | cytosol | 1.3.1.9, 2.3.1.86 | asj:AsACE_CH00489 | -
Enoyl-[Acyl-Carrier-Protein] Reductase (Nadph) (N-C12:0) | NADPH + 2 H+ + (2E)-Dodecenoyl-[acp] <-> NADP + Dodecanoyl-ACP | cytosol | 1.3.1.10, 1.3.1.39, 2.3.1.85 | asj:AsACE_CH00489 | -
Fatty-Acid Synthase | 2 H+ + R-3-hydroxypalmitoyl-acyl-carrierprotein- <-> H2O + (2E)-Hexadecenoyl-[acp] | cytosol | 2.3.1.85, 2.3.1.86, 4.2.1.61 | alw:FOB21_16600 | -
Hexadecanoyl-[Acyl-Carrier Protein:Malonyl-Coa | (2E)-Hexadecenoyl-[acp] + NADPH + H+ <-> hexadecanoyl-acp + NADP | cytosol | 1.3.1.10, 2.3.1.85 | asj:AsACE_CH00489 | -
2enoyl-acp reductase (c16:0) | NAD + hexadecanoyl-acp <-> NADH + H+ + (2E)-Hexadecenoyl-[acp] | cytosol | 1.3.1.9, 2.3.1.86 | asj:AsACE_CH00489 | -

Genes: alw:FOB21_12760, asj:AsACE_CH01306, asj:AsACE_CH01307, asj:AsACE_CH02292, alw:FOB21_02920, pdh:B9T62_23120, aswu:HUW51_04645, ast:Asulf_00050, asj:AsACE_CH00855, asj:AsACE_CH00657, tpty:NCTC11468_01503, sale:EPH95_17110, cpat:CLPA_c39810, asj:AsACE_CH00489, alw:FOB21_08570, asj:AsACE_CH01435, cfus:CYFUS_006356, bgm:CAL15_20670, dps:DP0555, asj:AsACE_CH00666, alw:FOB21_16600, asj:AsACE_CH00656